Organism: Stenotrophomonas humi. Proteins placed by automatic annotation (unreviewed entries).

Sub-pathway: CoA from (R)-pantothenate
Step 1 of 5: pantothenate kinase (EC 2.7.1.33). Genes: coaX (ABB26_02905, A0A0R0CHP4)
  (R)-pantothenate + ATP = (R)-4'-phosphopantothenate + ADP + H(+) [RHEA:16373]
Step 3 of 5: phosphopantothenoylcysteine decarboxylase (EC 4.1.1.36); phosphopantothenate--cysteine ligase (CTP) (EC 6.3.2.5). Genes: coaBC (ABB26_17280, A0A0R0C8B1)
  N-[(R)-4-phosphopantothenoyl]-L-cysteine + H(+) = (R)-4'-phosphopantetheine + CO2 [RHEA:16793]
  (R)-4'-phosphopantothenate + L-cysteine + CTP = N-[(R)-4-phosphopantothenoyl]-L-cysteine + CMP + diphosphate + H(+) [RHEA:19397]
Step 4 of 5: pantetheine-phosphate adenylyltransferase (EC 2.7.7.3). Genes: coaD (ABB26_01690, A0A0R0CA98)
  (R)-4'-phosphopantetheine + ATP + H(+) = 3'-dephospho-CoA + diphosphate [RHEA:19801]
Step 5 of 5: dephospho-CoA kinase (EC 2.7.1.24). Genes: coaE (ABB26_16715, A0A0R0CAB7)
  3'-dephospho-CoA + ATP = ADP + CoA + H(+) [RHEA:18245]

Pathway: coenzyme A biosynthesis (cofactor biosynthesis) in Stenotrophomonas humi.
